# Fructose and mannose metabolism - Dehalobacter sp. CF
KEGG pathway dec00051
Organism: Dehalobacter sp. CF (Prokaryotes > Bacteria > Clostridia > Dehalobacter)
Derived from the reference map by orthology, which does not show that the pathway is active here.
Class: Metabolism > Carbohydrate metabolism

## GDP-D-Rha biosynthesis, GDP-Man => GDP-D-Rha (module M01018, complete in this genome)
Step 1: GDP-mannose => GDP-4-dehydro-6-deoxy-D-mannose. GDP-mannose <=> GDP-4-dehydro-6-deoxy-D-mannose + H2O (R00888, EC 4.2.1.47). Catalysed by GDPmannose 4,6-dehydratase: DCF50_p1141.
Step 2: GDP-4-dehydro-6-deoxy-D-mannose <=> GDP-6-deoxy-D-mannose. GDP-6-deoxy-D-mannose + NAD+ <=> GDP-4-dehydro-6-deoxy-D-mannose + NADH + H+ (R03397, EC 1.1.1.281). Catalysed by GDP-4-dehydro-6-deoxy-D-mannose reductase: DCF50_p1140. Alternatively: GDP-6-deoxy-D-mannose + NADP+ <=> GDP-4-dehydro-6-deoxy-D-mannose + NADPH + H+ (R03399, EC 1.1.1.281). Catalysed by GDP-4-dehydro-6-deoxy-D-mannose reductase: DCF50_p1140.

## GDP-Man biosynthesis, Man => GDP-Man (module M01015, partly present)
Step 1: D-Mannose => D-Mannose 6-phosphate. Reaction R01326. No gene is listed for this step.
Step 2: D-Mannose 6-phosphate <=> D-Mannose 1-phosphate (R01818, EC 5.4.2.8). Catalysed by phosphomannomutase / phosphoglucomutase: DCF50_p1146.
Step 3: D-Mannose 1-phosphate => GDP-mannose. GTP + D-Mannose 1-phosphate <=> Diphosphate + GDP-mannose (R00885, EC 2.7.7.13). Catalysed by mannose-1-phosphate guanylyltransferase: DCF50_p1143.

## Further reactions
  D-Fructose 6-phosphate => D-Fructose 1,6-bisphosphate. ATP + D-Fructose 6-phosphate <=> ADP + D-Fructose 1,6-bisphosphate (R00756, EC 2.7.1.11). Catalysed by 6-phosphofructokinase 1: DCF50_p872.
  D-Fructose 1,6-bisphosphate => D-Fructose 6-phosphate. D-Fructose 1,6-bisphosphate + H2O <=> D-Fructose 6-phosphate + Orthophosphate (R00762, EC 3.1.3.11). Catalysed by fructose-1,6-bisphosphatase II: DCF50_p2899.
  D-Fructose 1,6-bisphosphate <=> D-Glyceraldehyde 3-phosphate. D-Fructose 1,6-bisphosphate <=> Glycerone phosphate + D-Glyceraldehyde 3-phosphate (R01068, EC 4.1.2.13). Catalysed by fructose-bisphosphate aldolase, class II: DCF50_p2811.
  D-Glyceraldehyde 3-phosphate <=> Glycerone phosphate (R01015, EC 5.3.1.1). Catalysed by triosephosphate isomerase (TIM): DCF50_p2828.
  D-Fructose 1-phosphate <=> Glycerone phosphate + D-Glyceraldehyde (R02568, EC 4.1.2.13). Catalysed by fructose-bisphosphate aldolase, class II: DCF50_p2811.
  D-Allose 6-phosphate <=> D-Allulose 6-phosphate (R09030, EC 5.3.1.6). Catalysed by ribose 5-phosphate isomerase B: DCF50_p2891.

## Modules complete in this genome
  GDP-D-Rha biosynthesis, GDP-Man => GDP-D-Rha (M01018)
